Pentose and glucuronate interconversions - Prionailurus viverrinus (fishing cat)
KEGG pathway pviv00040
Organism: Prionailurus viverrinus (fishing cat) (Eukaryotes > Animals > Mammals > Carnivora)
Derived from the reference map by orthology, which does not show that the pathway is active here.
Class: Metabolism > Carbohydrate metabolism

Glucuronate pathway (uronate pathway) (module M00014, complete in this genome)
(1) UDP-glucose <=> UDP-glucuronate. UDP-glucose + H2O + 2 NAD+ <=> UDP-glucuronate + 2 NADH + 2 H+ (R00286, EC 1.1.1.22). Catalysed by UDPglucose 6-dehydrogenase: UGDH (125164495).
(2) UDP-glucuronate <=> beta-D-Glucuronoside. UDP-glucuronate + ROH <=> UDP + beta-D-Glucuronoside (R01383, EC 2.4.1.17). Catalysed by glucuronosyltransferase: 125163811, 125164241, 125172580, 125172582.
(3) beta-D-Glucuronoside => D-Glucuronate. H2O + beta-D-Glucuronoside <=> D-Glucuronate + Alcohol (R01478, EC 3.2.1.31). Catalysed by beta-glucuronidase: GUSB (125154569); klotho: KL (125174029).
(4) D-Glucuronate <=> L-Gulonate. L-Gulonate + NADP+ <=> D-Glucuronate + NADPH + H+ (R01481, EC 1.1.1.2). Catalysed by alcohol dehydrogenase (NADP+): AKR1A1 (125172053).
(5) L-Gulonate <=> 3-Dehydro-L-gulonate. L-Gulonate + NAD+ <=> 3-Dehydro-L-gulonate + NADH + H+ (R02640, EC 1.1.1.45). Catalysed by L-gulonate 3-dehydrogenase: CRYL1 (125151685).
(6) 3-Dehydro-L-gulonate <=> L-Xylulose. Reaction R01905. No gene is listed for this step.
(7) L-Xylulose <=> Xylitol. Xylitol + NADP+ <=> L-Xylulose + NADPH + H+ (R01904, EC 1.1.1.10). Catalysed by L-xylulose reductase: 125152187.
(8) Xylitol <=> D-Xylulose. Xylitol + NAD+ <=> D-Xylulose + NADH + H+ (R01896, EC 1.1.1.14). Catalysed by L-iditol 2-dehydrogenase: SORD (125167336).
(9) D-Xylulose <=> D-Xylulose 5-phosphate. ATP + D-Xylulose <=> ADP + D-Xylulose 5-phosphate (R01639, EC 2.7.1.17). Catalysed by xylulokinase: XYLB (125174808).

Further reactions
  D-Glucose 1-phosphate => UDP-glucose. UTP + D-Glucose 1-phosphate <=> Diphosphate + UDP-glucose (R00289, EC 2.7.7.9). Catalysed by UTP--glucose-1-phosphate uridylyltransferase: UGP2 (125161937).
  Xylitol <=> D-Xylose. Xylitol + NADP+ <=> D-Xylose + NADPH + H+ (R01431, EC 1.1.1.21). Catalysed by aldehyde reductase: AKR1B1 (125156488).
  D-Xylose => D-Xylonolactone. D-Xylose + NADP+ <=> D-Xylonolactone + NADPH + H+ (R01430, EC 1.1.1.179). Catalysed by dihydrodiol dehydrogenase / D-xylose 1-dehydrogenase (NADP): DHDH (125152528).
  D-Ribulose 5-phosphate <=> D-Xylulose 5-phosphate (R01529, EC 5.1.3.1). Catalysed by ribulose-phosphate 3-epimerase: RPE (125171833).
  D-Ribulose <=> D-Ribulose 5-phosphate. ATP + D-Ribulose <=> ADP + D-Ribulose 5-phosphate (R01526, EC 2.7.1.47). Catalysed by D-ribulokinase: FGGY (125173289).
  L-Arabitol <=> L-Arabinose. L-Arabitol + NAD+ <=> L-Arabinose + NADH + H+ (R01758, EC 1.1.1.21). Catalysed by aldehyde reductase: AKR1B1.
  L-Arabitol <=> L-Arabinose. L-Arabitol + NADP+ <=> L-Arabinose + NADPH + H+ (R01759, EC 1.1.1.21). Catalysed by aldehyde reductase: AKR1B1.
  D-Ribitol 5-phosphate <=> CDP-ribitol. CTP + D-Ribitol 5-phosphate <=> Diphosphate + CDP-ribitol (R02921, EC 2.7.7.40). Catalysed by D-ribitol-5-phosphate cytidylyltransferase: CRPPA (125161114).

Modules complete in this genome
  Ascorbate biosynthesis, animals, glucose-1P => ascorbate (M00129)
  Glucuronate pathway (uronate pathway) (M00014)
